O-glycan degradation in Helicobacter bilis WiWa
Subsystem of AGORA2 Helicobacter bilis WiWa, a genome-scale metabolic model of Helicobacter bilis WiWa, version 2.01. It holds 4 reactions and 1 gene.
Reactions are grouped by the subsystem they have in other AGORA2 strains.

- CMP-N-acetyl-beta-neuraminate(2-) + ganglioside GM1 <=> CMP + GD1b + H+ in the cytoplasm. GD1b synthase, encoded by C826_RS07940.
- N-Acetyl-D-galactosaminyl-1,4-beta-N-acetylneuraminyl-2,3-alpha-D- galactosyl-1,4-beta-D-glucosylceramide + CMP-N-acetyl-beta-neuraminate(2-) <=> CMP + GD2 + H+ in the cytoplasm. GD2 synthase, encoded by C826_RS07940.
- CMP-N-acetyl-beta-neuraminate(2-) + GT1a <=> CMP + GQ1 + H+ in the cytoplasm. GQ1 synthase, encoded by C826_RS07940.
- CMP-N-acetyl-beta-neuraminate(2-) + N-acetylneuraminosyl-D-galactosyl-N-acetyl-D-galactosaminyl-(N-acetylneuraminosyl)-D-galactosyl-D-glucosylceramide dianion <=> CMP + GT1b + H+ in the cytoplasm. GT1b synthase, encoded by C826_RS07940.